Protein homeostasis > ubiquitin-proteasome system > ubiquitin-fold protein conjugation > Cullin-based ubiquitylation complexes > CUL4-DDB1 E3 ubiquitin ligase complexes > substrate adaptor activities > COP1-SPA substrate adaptor subcomplex > component COP1
Lolium perenne, MapMan bin assignment (PLAZA 5.0)

Identifier: 19.2.2.8.3.4.4.1
Parent bin: Protein homeostasis > ubiquitin-proteasome system > ubiquitin-fold protein conjugation > Cullin-based ubiquitylation complexes > CUL4-DDB1 E3 ubiquitin ligase complexes > substrate adaptor activities > COP1-SPA substrate adaptor subcomplex

Genes assigned to this bin (1):
- V3.Lp_chr6_0G17144
